Lipoprotein biosynthesis (signal peptide cleavage) in Eilatimonas milleporae

Class: Protein modification. Proteins placed by automatic annotation (unreviewed entries).

Other members. Genes: lspA (BXY39_3004, A0A3M0BYG9)
